MapMan bin: Carbohydrate metabolism > ribose metabolism > ribokinase
Species: Triticum dicoccoides
Database: MapMan bin assignment (PLAZA 5.0)
Identifier: 3.8.1
Parent bin: Carbohydrate metabolism > ribose metabolism

Genes assigned to this bin (2):
- LOC119276476 (ribokinase-like)
- TRIDC3AG036530
